Pyrimidine biosynthesis in Terasakiella SH-1

Genome GCF_004564135.1 (Alphaproteobacteria); 10 of 10 orthologous groups present.

- PyrB, Asparta (COG0540; Hte carbamoyltransferase, catalytic subunit): E4K71_RS09895 (WP_135079110.1, 323 aa)
- PyrC, Dihydroorotase (COG0418; EC 3.5.2.3): E4K71_RS03480 (WP_135076619.1, 349 aa)
  (S)-dihydroorotate + H2O = N-carbamoyl-L-aspartate + H(+)
- AllB, Dihydroorotase (COG0044; EC 3.5.2.3): E4K71_RS09620 (WP_135079013.1, 439 aa), E4K71_RS09890 (WP_135079108.1, 438 aa)
  (S)-dihydroorotate + H2O = N-carbamoyl-L-aspartate + H(+)
- PyrD, Dihydroorotate dehydrogenase (COG0167; EC 1.3.5.2): E4K71_RS10510 (WP_135079333.1, 350 aa)
  (S)-dihydroorotate + a quinone = orotate + a quinol
- PyrE, Orotate phosphoribosyltransferase (COG0461; EC 2.4.2.10): E4K71_RS03490 (WP_135076625.1, 227 aa)
  orotidine 5'-phosphate + diphosphate = orotate + 5-phospho-alpha-D-ribose 1-diphosphate
- PyrF, Orotidine-5'-phosphate decarboxylase (COG0284; EC 4.1.1.23): E4K71_RS14915 (WP_135080972.1, 232 aa)
  orotidine 5'-phosphate + H(+) = UMP + CO2
- Adk, Adenylate kinase (COG0563; EC 2.7.4.3): E4K71_RS05345 (WP_135077485.1, 214 aa)
  AMP + ATP = 2 ADP
- PyrH, Uridylate kinase (COG0528; EC 2.7.4.22): E4K71_RS06740 (WP_135077978.1, 239 aa)
  UMP + ATP = UDP + ADP
- Ndk, Nucleoside diphosphate kinase (COG0105; EC 2.7.4.6): E4K71_RS03655 (WP_135076740.1, 140 aa)
  (1) a ribonucleoside 5'-diphosphate + ATP = a ribonucleoside 5'-triphosphate + ADP. (2) a 2'-deoxyribonucleoside 5'-diphosphate + ATP = a 2'-deoxyribonucleoside 5'-triphosphate + ADP
- PyrG, CTP synthase (UTP-ammonia lyase) (COG0504; EC 6.3.4.2): E4K71_RS06570 (WP_135077916.1, 544 aa)
  UTP + L-glutamine + ATP + H2O = CTP + L-glutamate + ADP + phosphate + 2 H(+)
